Organism: Canis lupus familiaris

Ligands in cell-cell communication lists:
1. [this receptor]: listed by ConnectomeDB2025; inferred from the human pair; PMID 25171406

Receptor: LOC487178